Organism: Pedobacter africanus. Proteins placed by automatic annotation (unreviewed entries).

Member: UDP-3-O-(3-hydroxymyristoyl)glucosamine N-acyltransferase (EC 2.3.1.191). Genes: lpxD (SAMN04488524_2110, A0A1W2B990)
  a UDP-3-O-[(3R)-3-hydroxyacyl]-alpha-D-glucosamine + a (3R)-hydroxyacyl-[ACP] = a UDP-2-N,3-O-bis[(3R)-3-hydroxyacyl]-alpha-D-glucosamine + holo-[ACP] + H(+) [RHEA:53836]

Pathway: LPS lipid A biosynthesis (bacterial outer membrane biogenesis) in Pedobacter africanus.
